Pinene, camphor and geraniol degradation - Heyndrickxia sporothermodurans
KEGG pathway hspo00907
Organism: Heyndrickxia sporothermodurans (Prokaryotes > Bacteria > Bacilli > Heyndrickxia)
Genes are placed on KEGG's reference pathway by orthology. The organism may not use every step.
Only part of this genome's gene assignments is listed here.
Class: Metabolism > Metabolism of terpenoids and polyketides

## Reactions
- 7-Methyl-3-oxo-6-octenoyl-CoA => 5-Methylhex-4-enoyl-CoA. 7-Methyl-3-oxo-6-octenoyl-CoA + CoA <=> 5-Methylhex-4-enoyl-CoA + Acetyl-CoA (R08091, EC 2.3.1.16). Catalysed by acetyl-CoA acyltransferase: JGZ69_09715.
- 5-Methyl-3-oxo-4-hexenoyl-CoA => 3-Methylcrotonyl-CoA. 5-Methyl-3-oxo-4-hexenoyl-CoA + CoA <=> 3-Methylcrotonyl-CoA + Acetyl-CoA (R08095, EC 2.3.1.16). Catalysed by acetyl-CoA acyltransferase: JGZ69_09715.
